Steroid biosynthesis - Hemicordylus capensis (graceful crag lizard)
KEGG pathway hcg00100
Organism: Hemicordylus capensis (graceful crag lizard) (Eukaryotes > Animals > Reptiles > Squamata)
Genes are placed on KEGG's reference pathway by orthology. The organism may not use every step.
Class: Metabolism > Lipid metabolism

Cholesterol biosynthesis, FPP => cholesterol (module M00101, complete in this genome)
1. trans,trans-Farnesyl diphosphate => Presqualene diphosphate. 2 trans,trans-Farnesyl diphosphate <=> Diphosphate + Presqualene diphosphate (R00702, EC 2.5.1.21). Catalysed by farnesyl-diphosphate farnesyltransferase: FDFT1 (128324183).
2. Presqualene diphosphate => Squalene. Presqualene diphosphate + NADPH + H+ <=> Diphosphate + Squalene + NADP+ (R02872, EC 2.5.1.21). Catalysed by farnesyl-diphosphate farnesyltransferase: FDFT1.
3. Squalene => (S)-2,3-Epoxysqualene. Squalene + Oxygen + [Reduced NADPH---hemoprotein reductase] <=> (S)-2,3-Epoxysqualene + [Oxidized NADPH---hemoprotein reductase] + H2O (R02874, EC 1.14.14.17). Catalysed by squalene monooxygenase: SQLE (128323105).
4. (S)-2,3-Epoxysqualene <=> Lanosterol (R03199, EC 5.4.99.7). Catalysed by lanosterol synthase: LSS (128339346).
5. Lanosterol => 4,4-Dimethyl-5alpha-cholesta-8,14,24-trien-3beta-ol. Lanosterol + 3 [Reduced NADPH---hemoprotein reductase] + 3 Oxygen <=> 4,4-Dimethyl-5alpha-cholesta-8,14,24-trien-3beta-ol + Formate + 3 [Oxidized NADPH---hemoprotein reductase] + 4 H2O (R05640, EC 1.14.14.154). Catalysed by sterol 14alpha-demethylase: 128330079.
6. 4,4-Dimethyl-5alpha-cholesta-8,14,24-trien-3beta-ol => 14-Demethyllanosterol. 14-Demethyllanosterol + NADP+ <=> 4,4-Dimethyl-5alpha-cholesta-8,14,24-trien-3beta-ol + NADPH + H+ (R05639, EC 1.3.1.70). Catalysed by Delta14-sterol reductase: TM7SF2 (128337492); Delta14-sterol reductase (lamin-B receptor): LBR (128350113).
7. 14-Demethyllanosterol => 4alpha-Methylzymosterol-4-carboxylate. 14-Demethyllanosterol + 6 Ferrocytochrome b5 + 3 Oxygen + 6 H+ <=> 4alpha-Methylzymosterol-4-carboxylate + 6 Ferricytochrome b5 + 4 H2O (R07509, EC 1.14.18.9). Catalysed by methylsterol monooxygenase: 128326167, 128327940, 128328559.
8. 4alpha-Methylzymosterol-4-carboxylate => 3-Keto-4-methylzymosterol. 4alpha-Methylzymosterol-4-carboxylate + NADP+ <=> 3-Keto-4-methylzymosterol + NADPH + H+ + CO2 (R07494, EC 1.1.1.170). Catalysed by sterol-4alpha-carboxylate 3-dehydrogenase (decarboxylating): NSDHL (128335272).
9. 3-Keto-4-methylzymosterol => 4alpha-Methylzymosterol. 3-Keto-4-methylzymosterol + NADPH + H+ <=> 4alpha-Methylzymosterol + NADP+ (R07495, EC 1.1.1.270). Catalysed by 17beta-estradiol 17-dehydrogenase / 3beta-hydroxysteroid 3-dehydrogenase: HSD17B7 (128324135).
10. 4alpha-Methylzymosterol => 4alpha-Carboxy-5alpha-cholesta-8,24-dien-3beta-ol. 4alpha-Methylzymosterol + 6 Ferrocytochrome b5 + 3 Oxygen + 6 H+ <=> 4alpha-Carboxy-5alpha-cholesta-8,24-dien-3beta-ol + 6 Ferricytochrome b5 + 4 H2O (R12403, EC 1.14.18.9). Catalysed by methylsterol monooxygenase: 128326167, 128327940, 128328559.
11. 4alpha-Carboxy-5alpha-cholesta-8,24-dien-3beta-ol => Zymosterone. 4alpha-Carboxy-5alpha-cholesta-8,24-dien-3beta-ol + NADP+ <=> Zymosterone + NADPH + H+ + CO2 (R12404, EC 1.1.1.170). Catalysed by sterol-4alpha-carboxylate 3-dehydrogenase (decarboxylating): NSDHL.
12. Zymosterone => Zymosterol. Zymosterone + NADPH + H+ <=> Zymosterol + NADP+ (R12405, EC 1.1.1.270). Catalysed by 17beta-estradiol 17-dehydrogenase / 3beta-hydroxysteroid 3-dehydrogenase: HSD17B7.
13. Zymosterol <=> 5alpha-Cholest-8-en-3beta-ol. Zymosterol + NADPH + H+ <=> 5alpha-Cholest-8-en-3beta-ol + NADP+ (R07498, EC 1.3.1.72). Catalysed by Delta24-sterol reductase: DHCR24 (128323611).
14. 5alpha-Cholest-8-en-3beta-ol => Lathosterol. Lathosterol <=> 5alpha-Cholest-8-en-3beta-ol (R03353, EC 5.3.3.5). Catalysed by cholestenol Delta-isomerase: EBP (128344075).
15. Lathosterol => 7-Dehydrocholesterol. Lathosterol + 2 Ferrocytochrome b5 + Oxygen + 2 H+ <=> 7-Dehydrocholesterol + 2 Ferricytochrome b5 + 2 H2O (R07215, EC 1.14.19.20). Catalysed by Delta7-sterol 5-desaturase: SC5D (128333573).
16. 7-Dehydrocholesterol => Cholesterol. Cholesterol + NAD+ <=> 7-Dehydrocholesterol + NADH + H+ (R01451, EC 1.3.1.21). Catalysed by 7-dehydrocholesterol reductase: DHCR7 (128326625). Alternatively: Cholesterol + NADP+ <=> 7-Dehydrocholesterol + NADPH + H+ (R01456, EC 1.3.1.21). Catalysed by 7-dehydrocholesterol reductase: DHCR7.

Cholecalciferol biosynthesis (module M00103, complete in this genome)
1. 7-Dehydrocholesterol => Vitamin D3. 7-Dehydrocholesterol + hn <=> Vitamin D3 (R03311). Non-enzymatic.
2. Vitamin D3 => Calcidiol. Calcidiol + [Oxidized NADPH---hemoprotein reductase] + H2O <=> Vitamin D3 + [Reduced NADPH---hemoprotein reductase] + Oxygen (R03611, EC 1.14.14.24). Catalysed by vitamin D 25-hydroxylase: 128339634.
3. Calcidiol => Calcitriol. Calcidiol + 2 Reduced adrenal ferredoxin + 2 H+ + Oxygen <=> Calcitriol + Oxidized adrenal ferredoxin + H2O (R03610, EC 1.14.15.18). Catalysed by calcidiol 1-monooxygenase (25-hydroxyvitamin D3 1alpha-hydroxylase): 128343754.

Further reactions
Obtusifoliol => 4alpha-Methyl-5alpha-ergosta-8,14,24(28)-trien-3beta-ol. Obtusifoliol + 3 [Reduced NADPH---hemoprotein reductase] + 3 Oxygen <=> 4alpha-Methyl-5alpha-ergosta-8,14,24(28)-trien-3beta-ol + Formate + 3 [Oxidized NADPH---hemoprotein reductase] + 4 H2O (R05731, EC 1.14.14.154). Catalysed by sterol 14alpha-demethylase: 128330079.
4alpha-Methyl-5alpha-ergosta-8,14,24(28)-trien-3beta-ol => 4alpha-Methylfecosterol. 4alpha-Methyl-5alpha-ergosta-8,14,24(28)-trien-3beta-ol + NADPH + H+ <=> 4alpha-Methylfecosterol + NADP+ (R07483, EC 1.3.1.70). Catalysed by Delta14-sterol reductase: TM7SF2.
4alpha-Methylfecosterol <=> 24-Methylenelophenol (R07484, EC 5.3.3.5). Catalysed by cholestenol Delta-isomerase: EBP.
Delta7-Avenasterol => 5-Dehydroavenasterol. Delta7-Avenasterol + 2 Ferrocytochrome b5 + Oxygen + 2 H+ <=> 5-Dehydroavenasterol + 2 Ferricytochrome b5 + 2 H2O (R07486, EC 1.14.19.20). Catalysed by Delta7-sterol 5-desaturase: SC5D.
5-Dehydroavenasterol <=> Isofucosterol (R07487, EC 1.3.1.21). Catalysed by 7-dehydrocholesterol reductase: DHCR7.
Isofucosterol => beta-Sitosterol. Isofucosterol + NADPH + H+ <=> beta-Sitosterol + NADP+ (R07488, EC 1.3.1.-). Catalysed by Delta24-sterol reductase: DHCR24.
Episterol => 5-Dehydroepisterol. Episterol + 2 Ferrocytochrome b5 + Oxygen + 2 H+ <=> 5-Dehydroepisterol + 2 Ferricytochrome b5 + 2 H2O (R07491, EC 1.14.19.20). Catalysed by Delta7-sterol 5-desaturase: SC5D.
5-Dehydroepisterol <=> 24-Methylenecholesterol (R07492, EC 1.3.1.21). Catalysed by 7-dehydrocholesterol reductase: DHCR7.
24-Methylenecholesterol => Campesterol. 24-Methylenecholesterol + NADPH + H+ <=> Campesterol + NADP+ (R07493, EC 1.3.1.-). Catalysed by Delta24-sterol reductase: DHCR24.
Episterol => 5,7,24(28)-Ergostatrienol. Episterol + 2 Ferrocytochrome b5 + Oxygen + 2 H+ <=> 5,7,24(28)-Ergostatrienol + 2 Ferricytochrome b5 + 2 H2O (R07505). Catalysed by Delta7-sterol 5-desaturase: SC5D.
24-Methylenecholesterol => 24-epi-Campesterol. 24-Methylenecholesterol + NADPH + H+ <=> 24-epi-Campesterol + NADP+ (R11096, EC 1.3.1.-). Catalysed by Delta24-sterol reductase: DHCR24.
Lanosterol <=> 24,25-Dihydrolanosterol. Lanosterol + NADPH + H+ <=> 24,25-Dihydrolanosterol + NADP+ (R03689, EC 1.3.1.72). Catalysed by Delta24-sterol reductase: DHCR24.
Lanosterol => 4,4-Dimethyl-5alpha-cholesta-8,14,24-trien-3beta-ol. Lanosterol + 6 Reduced ferredoxin + 6 H+ + 3 Oxygen <=> 4,4-Dimethyl-5alpha-cholesta-8,14,24-trien-3beta-ol + Formate + 6 Oxidized ferredoxin + 4 H2O (R12323, EC 1.14.15.36). Catalysed by sterol 14alpha-demethylase: 128330079.
14-Demethyllanosterol <=> 4,4-Dimethyl-5alpha-cholesta-8-en-3beta-ol. 14-Demethyllanosterol + NADPH + H+ <=> 4,4-Dimethyl-5alpha-cholesta-8-en-3beta-ol + NADP+ (R07499, EC 1.3.1.72). Catalysed by Delta24-sterol reductase: DHCR24.
Zymosterol <=> 5alpha-Cholesta-7,24-dien-3beta-ol (R04804, EC 5.3.3.5). Catalysed by cholestenol Delta-isomerase: EBP.
7-Dehydrodesmosterol <=> 7-Dehydrocholesterol. 7-Dehydrodesmosterol + NADPH + H+ <=> 7-Dehydrocholesterol + NADP+ (R07507, EC 1.3.1.72). Catalysed by Delta24-sterol reductase: DHCR24.
Lathosterol <=> 5alpha-Cholesta-7,24-dien-3beta-ol. Lathosterol + NADP+ <=> 5alpha-Cholesta-7,24-dien-3beta-ol + NADPH + H+ (R05703, EC 1.3.1.72). Catalysed by Delta24-sterol reductase: DHCR24.
Cholesterol <=> Desmosterol. Cholesterol + NADP+ <=> Desmosterol + H+ + NADPH (R01457, EC 1.3.1.72). Catalysed by Delta24-sterol reductase: DHCR24.
Cholesterol <=> Cholesterol ester. Acyl-CoA + Cholesterol <=> CoA + Cholesterol ester (R01461, EC 2.3.1.26). Catalysed by sterol O-acyltransferase: SOAT1 (128322612).
Cholesterol ester => Cholesterol. Cholesterol ester + H2O <=> Cholesterol + Fatty acid (R01462, EC 3.1.1.13). Catalysed by lysosomal acid lipase/cholesteryl ester hydrolase: 128350741, LIPA (128351670).
Calcidiol => Secalciferol. Calcidiol + 2 Reduced adrenal ferredoxin + 2 H+ + Oxygen <=> Secalciferol + 2 Oxidized adrenal ferredoxin + H2O (R09516, EC 1.14.15.16). Catalysed by vitamin D3 24-hydroxylase: 128353023.
Calcitriol => Calcitetrol. Calcitriol + 2 Reduced adrenal ferredoxin + 2 H+ + Oxygen <=> Calcitetrol + 2 Oxidized adrenal ferredoxin + H2O (R09515, EC 1.14.15.16). Catalysed by vitamin D3 24-hydroxylase: 128353023.

Modules complete in this genome
Cholecalciferol biosynthesis (M00103)
Cholesterol biosynthesis, FPP => cholesterol (M00101)
